Nr4a3
Organism: Mus musculus (translated from human by orthology)
Modification: phosphorylation
Evidence: text mining, prediction, high-throughput screens or automatic expansion of pathway diagrams; not curated as such by hand; the effect may be indirect
Protein name: Nuclear receptor subfamily 4 group A member 3

Proteins and sites reported downstream:
Plcg1: Tyr783 [Sparser; PMID 24317039]